Pathway: Streptomycin biosynthesis - Aureliella helgolandensis
KEGG pathway ahel00521
Organism: Aureliella helgolandensis (Prokaryotes > Bacteria > Planctomycetota > Aureliella)
The steps and any description are KEGG's general ones. This genome's genes are matched to them by orthology.
Class: Metabolism > Biosynthesis of other secondary metabolites

[dTDP-L-Rha biosynthesis, Glc-1P => dTDP-L-Rha (module M00793, partly present)]
Step 1: D-Glucose 1-phosphate => dTDP-glucose. dTTP + D-Glucose 1-phosphate <=> Diphosphate + dTDP-glucose (R02328, EC 2.7.7.24). Catalysed by glucose-1-phosphate thymidylyltransferase: rmlA (Q31a_56860).
Step 2: dTDP-glucose => dTDP-4-oxo-6-deoxy-D-glucose. dTDP-glucose <=> dTDP-4-oxo-6-deoxy-D-glucose + H2O (R06513, EC 4.2.1.46). Catalysed by dTDP-glucose 4,6-dehydratase: rffG_2 (Q31a_56870).
Step 3: dTDP-4-oxo-6-deoxy-D-glucose => dTDP-4-dehydro-beta-L-rhamnose. Reaction R06514. No gene is listed for this step.
Step 4: dTDP-4-dehydro-beta-L-rhamnose => dTDP-L-rhamnose. dTDP-L-rhamnose + NADP+ <=> dTDP-4-dehydro-beta-L-rhamnose + NADPH + H+ (R02777, EC 1.1.1.133). Catalysed by dTDP-4-dehydrorhamnose reductase: rfbD (Q31a_20720).

[Further reactions]
* D-Glucose 1-phosphate <=> D-Glucose 6-phosphate (R08639, EC 5.4.2.2). Catalysed by phosphoglucomutase: pgcA (Q31a_50110).
* 1D-myo-Inositol 3-phosphate => myo-Inositol. 1D-myo-Inositol 3-phosphate + H2O <=> myo-Inositol + Orthophosphate (R01187, EC 3.1.3.25). Catalysed by myo-inositol-1(or 4)-monophosphatase: suhB_1 (Q31a_10940), suhB_2 (Q31a_24730).
* D-Glucose => D-Glucose 6-phosphate. ATP + D-Glucose <=> ADP + D-Glucose 6-phosphate (R00299, EC 2.7.1.2). Catalysed by glucokinase: glcK_1 (Q31a_32380), glcK_2 (Q31a_62390).
